Two-component system - Cytobacillus spongiae
KEGG pathway cspg02020
Organism: Cytobacillus spongiae (Prokaryotes > Bacteria > Bacilli > Cytobacillus)
Projected from a reference pathway through KEGG orthologs, so not all of it need apply to this organism.
Class: Environmental Information Processing > Signal transduction

Two-component signal transduction systems enable bacteria to sense, respond, and adapt to changes in their environment or in their intracellular state. Each two-component system consists of a sensor protein-histidine kinase (HK) and a response regulator (RR). In the prototypical two-component pathway, the sensor HK phosphorylates its own conserved His residue in response to a signal(s) in the environment. Subsequently, the phosphoryl group of HK is transferred onto a specific Asp residue on the RR. The activated RR can then effect changes in cellular physiology, often by regulating gene expression. Two-component pathways thus often enable cells to sense and respond to stimuli by inducing changes in transcription.

Interactions and regulation (reference wiring, genes placed by orthology):
  Orthophosphate is linked to LS684_16010 [phoR] (relation type not given).
  LS684_16010 [phoR] activates LS684_16015 [phoB1] by phosphorylation.
  LS684_18695 [degS] activates LS684_18690 [degU] by phosphorylation.
  Bacitracin/Ramoplanin A2/Vancomycin is linked to LS684_03070 [liaS]/LS684_05515 [liaS] (relation type not given).
  LS684_03070 [liaS]/LS684_05515 [liaS] activates LS684_03075 [liaR]/LS684_05520 [liaR] by phosphorylation.
  LS684_03075 [liaR]/LS684_05520 [liaR] induces expression of LS684_03055 [liaI], LS684_03070 [liaS]/LS684_05515 [liaS] and LS684_03075 [liaR]/LS684_05520 [liaR].
  LS684_10970 [desK]/LS684_22850 [desK] activates LS684_10965 [desR]/LS684_22845 [desR] by phosphorylation.
  LS684_10965 [desR]/LS684_22845 [desR] induces expression of LS684_10975 [FAD6].
  Oxygen is linked to LS684_13550 [resE] (relation type not given).
  LS684_13550 [resE] activates LS684_13555 [resD] by phosphorylation.
  LS684_13555 [resD] induces expression of LS684_07485 [COX15].
  walK activates yycF by phosphorylation.
  LS684_09845 [nreC] induces expression of LS684_09850 [nreA] and LS684_09845 [nreC].
  Nitrogen is linked to LS684_18450 [glnL] (relation type not given).
  rpoN induces expression of LS684_15485 [pilA].
  The complex of LS684_08340 [cheA] + LS684_01235 [mcp] group (LS684_01235 [mcp], LS684_04000 [mcp], LS684_04605 [mcp], LS684_04610 [mcp], LS684_05965 [mcp], LS684_06595 [mcp], LS684_06645 [mcp], LS684_06910 [mcp], LS684_10175 [mcp], LS684_10485 [mcp], LS684_11685 [mcp], LS684_12950 [mcp], LS684_14190 [mcp], LS684_14580 [mcp], LS684_17150 [mcp], LS684_17160 [mcp], LS684_17850 [mcp], LS684_19320 [mcp], LS684_19345 [mcp], LS684_20400 [mcp], LS684_24060 [mcp]) + LS684_08345 [cheW]/LS684_13925 [cheW] activates LS684_05085 [cheY] group (LS684_05085 [cheY], LS684_08290 [cheY], LS684_08850 [cheY], LS684_21235 [cheY]), LS684_08335 [cheB] and LS684_07150 [cheV] by phosphorylation.
  LS684_08335 [cheB] inhibits LS684_01235 [mcp] group by demethylation.
  LS684_13305 [cheR] activates LS684_01235 [mcp] group by methylation.
  LS684_23405 [arlS] activates LS684_23410 [arlR] by phosphorylation.
  LS684_02645 [kinB] group (LS684_02645 [kinB], LS684_04560 [kinB], LS684_06470 [kinB], LS684_10115 [kinB], LS684_10295 [kinB], LS684_10885 [kinB], LS684_11665 [kinB], LS684_21510 [kinB], LS684_22570 [kinB]) activates LS684_19425 [spo0F] by phosphorylation.
  LS684_19425 [spo0F] activates LS684_15380 [spo0B] by phosphorylation.
  LS684_15380 [spo0B] activates spo0A by phosphorylation.
  LS684_18125 [kinA] activates LS684_19425 [spo0F] by phosphorylation.
  LS684_21255 [kinC] activates spo0A and LS684_19425 [spo0F] by phosphorylation.
  LS684_06995 [kinD] activates LS684_19425 [spo0F] and spo0A by phosphorylation.
  flgM inhibits LS684_08365 [fliA].

Genes:
  LS684_16010: cell wall metabolism sensor histidine kinase WalK [K07636; EC 2.7.13.3]
  LS684_16015: response regulator transcription factor [K07658]
  LS684_14575: PstS family phosphate ABC transporter substrate-binding protein [K02040]
  LS684_18650: hypothetical protein [K02406]
  LS684_08365: FliA/WhiG family RNA polymerase sigma factor [K02405]
  motA (LS684_03200): flagellar motor stator protein MotA [K02556]
  motP (LS684_16335): flagellar motor protein MotP [K02556]
  LS684_13550: cell wall metabolism sensor histidine kinase WalK [K07651; EC 2.7.13.3]
  LS684_13555: response regulator transcription factor [K07775]
  LS684_07485: heme A synthase [K02259; EC 1.17.99.9]
  walK (LS684_20330): cell wall metabolism sensor histidine kinase WalK [K07652; EC 2.7.13.3]
  yycF (LS684_20335): response regulator YycF [K07668]
  dnaA (LS684_00005): chromosomal replication initiator protein DnaA [K02313]
  LS684_12340: M15 family metallopeptidase [K07260; EC 3.4.17.14]
  LS684_23975: M15 family metallopeptidase [K07260; EC 3.4.17.14]
  LS684_23405: HAMP domain-containing histidine kinase [K18940; EC 2.7.13.3]
  LS684_23410: response regulator transcription factor [K18941]
  LS684_18125: ATP-binding protein [K02491; EC 2.7.13.3]
  LS684_02645: ATP-binding protein [K07697; EC 2.7.13.3]
  LS684_04560: sensor histidine kinase [K07697; EC 2.7.13.3]
  LS684_06470: ATP-binding protein [K07697; EC 2.7.13.3]
  LS684_10115: ATP-binding protein [K07697; EC 2.7.13.3]
  LS684_10295: HAMP domain-containing histidine kinase [K07697; EC 2.7.13.3]
  LS684_10885: HAMP domain-containing histidine kinase [K07697; EC 2.7.13.3]
  LS684_11665: ATP-binding protein [K07697; EC 2.7.13.3]
  LS684_21510: ATP-binding protein [K07697; EC 2.7.13.3]
  LS684_22570: ATP-binding protein [K07697; EC 2.7.13.3]
  LS684_17275: kinase-associated lipoprotein B [K06347]
  LS684_21255: ATP-binding protein [K07698; EC 2.7.13.3]
  LS684_06995: ATP-binding protein [K13532; EC 2.7.13.3]
  LS684_19425: response regulator [K02490]
  LS684_15380: sporulation initiation phosphotransferase B [K06375; EC 2.7.-.-]
  spo0A (LS684_14115): sporulation transcription factor Spo0A [K07699]
  LS684_16085: NAD-dependent malic enzyme [K00027; EC 1.1.1.38]
  csrA (LS684_18610): carbon storage regulator CsrA [K03563]
  LS684_18695: sensor histidine kinase [K07777; EC 2.7.13.3]
  LS684_18690: response regulator transcription factor [K07692]
  LS684_10970: sensor histidine kinase [K07778; EC 2.7.13.3]
  LS684_22850: sensor histidine kinase [K07778; EC 2.7.13.3]
  LS684_10965: response regulator transcription factor [K07693]
  LS684_22845: response regulator transcription factor [K07693]
  LS684_10975: fatty acid desaturase [K10255; EC 1.14.19.23, 1.14.19.45]
  LS684_03070: sensor histidine kinase [K11617; EC 2.7.13.3]
  LS684_05515: sensor histidine kinase [K11617; EC 2.7.13.3]
  LS684_03075: response regulator transcription factor [K11618]
  LS684_05520: response regulator transcription factor [K11618]
  LS684_03055: flagellar basal body rod protein [K11619]
  liaF (LS684_03065): cell wall-active antibiotics response protein LiaF [K11622]
  liaF (LS684_05510): cell wall-active antibiotics response protein LiaF [K11622]
  LS684_09845: response regulator transcription factor [K07696]
  LS684_09850: GAF domain-containing protein [K10851]
  LS684_02110: hypothetical protein [K02651]
  LS684_02090: AAA family ATPase [K02282]
  LS684_02095: CpaF family protein [K02283; EC 7.4.2.8]
  LS684_02100: type II secretion system F family protein [K12510]
  LS684_02105: type II secretion system F family protein [K12511]
  LS684_18450: ATP-binding protein [K07708; EC 2.7.13.3]
  glnA (LS684_08780): type I glutamate--ammonia ligase [K01915; EC 6.3.1.2]
  glnA (LS684_20910): type I glutamate--ammonia ligase [K01915; EC 6.3.1.2]
  LS684_12490: CoA transferase subunit A [K01034; EC 2.8.3.8, 2.8.3.9]
  LS684_24050: CoA transferase subunit A [K01034; EC 2.8.3.8, 2.8.3.9]
  LS684_12485: 3-oxoacid CoA-transferase subunit B [K01035; EC 2.8.3.8, 2.8.3.9]
  LS684_24045: 3-oxoacid CoA-transferase subunit B [K01035; EC 2.8.3.8, 2.8.3.9]
  LS684_11035: TIGR00366 family protein [K02106]
  LS684_19800: short-chain fatty acid transporter [K02106]
  LS684_09330: acetyl-CoA C-acetyltransferase [K00626; EC 2.3.1.9]
  LS684_13750: acetyl-CoA C-acetyltransferase [K00626; EC 2.3.1.9]
  LS684_19475: acetyl-CoA C-acetyltransferase [K00626; EC 2.3.1.9]
  rpoN (LS684_18275): RNA polymerase factor sigma-54 [K03092]
  LS684_15485: type II secretion system GspH family protein [K02650]
  LS684_12635: hydrogenase small subunit [K06282; EC 1.12.99.6]
  LS684_12630: nickel-dependent hydrogenase large subunit [K06281; EC 1.12.99.6]
  cybH (LS684_12625): Ni/Fe-hydrogenase, b-type cytochrome subunit [K03620]
  LS684_13305: protein-glutamate O-methyltransferase CheR [K00575; EC 2.1.1.80]
  LS684_01235: methyl-accepting chemotaxis protein [K03406]
  LS684_04000: methyl-accepting chemotaxis protein [K03406]
  LS684_04605: methyl-accepting chemotaxis protein [K03406]
  LS684_04610: methyl-accepting chemotaxis protein [K03406]
  LS684_05965: methyl-accepting chemotaxis protein [K03406]
  LS684_06595: methyl-accepting chemotaxis protein [K03406]
  LS684_06645: methyl-accepting chemotaxis protein [K03406]
  LS684_06910: methyl-accepting chemotaxis protein [K03406]
  LS684_10175: methyl-accepting chemotaxis protein [K03406]
  LS684_10485: methyl-accepting chemotaxis protein [K03406]
  LS684_11685: methyl-accepting chemotaxis protein [K03406]
  LS684_12950: methyl-accepting chemotaxis protein [K03406]
  LS684_14190: methyl-accepting chemotaxis protein [K03406]
  LS684_14580: methyl-accepting chemotaxis protein [K03406]
  LS684_17150: methyl-accepting chemotaxis protein [K03406]
  LS684_17160: methyl-accepting chemotaxis protein [K03406]
  LS684_17850: methyl-accepting chemotaxis protein [K03406]
  LS684_19320: methyl-accepting chemotaxis protein [K03406]
  LS684_19345: methyl-accepting chemotaxis protein [K03406]
  LS684_20400: methyl-accepting chemotaxis protein [K03406]
  LS684_24060: methyl-accepting chemotaxis protein [K03406]
  LS684_08345: chemotaxis protein CheW [K03408]
  LS684_13925: chemotaxis protein CheW [K03408]
  LS684_08340: chemotaxis protein CheA [K03407; EC 2.7.13.3]
  LS684_05085: response regulator [K03413]
  LS684_08290: response regulator [K03413]
  LS684_08850: response regulator [K03413]
  LS684_21235: response regulator [K03413]
  LS684_08335: chemotaxis response regulator protein-glutamate methylesterase [K03412; EC 3.1.1.61, 3.5.1.44]
  LS684_07150: chemotaxis protein [K03415]
  LS684_19750: Crp/Fnr family transcriptional regulator [K10914]
  glsA (LS684_19895): glutaminase A [K01425; EC 3.5.1.2]
  LS684_03850: cytochrome ubiquinol oxidase subunit I [K00425; EC 7.1.1.7]
  LS684_16855: cytochrome ubiquinol oxidase subunit I [K00425; EC 7.1.1.7]
  cydB (LS684_03855): cytochrome d ubiquinol oxidase subunit II [K00426; EC 7.1.1.7]
  LS684_16860: cytochrome d ubiquinol oxidase subunit II [K00426; EC 7.1.1.7]
  LS684_03295: low molecular weight phosphotyrosine protein phosphatase [K25307; EC 3.1.3.48]
  wecB (LS684_19305): UDP-N-acetylglucosamine 2-epimerase (non-hydrolyzing) [K01791; EC 5.1.3.14]
  LS684_18990: nucleotide sugar dehydrogenase [K02472; EC 1.1.1.336]
  LS684_20705: nucleotide sugar dehydrogenase [K02472; EC 1.1.1.336]
  flgM (LS684_18640): flagellar biosynthesis anti-sigma factor FlgM [K02398]
